A KEGG organism pathway
Organism: Azospirillum sp. TSH100 (Prokaryotes > Bacteria > Alphaproteobacteria > Azospirillum)
Projected from a reference pathway through KEGG orthologs, so not all of it need apply to this organism.

Interactions and regulation (reference wiring, genes placed by orthology):
  Orthophosphate is linked to E6C72_04555 [phoR] (relation type not given).
  E6C72_04555 [phoR] activates phoB and E6C72_01225 [phoB1] by phosphorylation.
  Potassium cation is linked to E6C72_10040 [envZ] (relation type not given).
  E6C72_10040 [envZ] activates E6C72_10045 [ompR] by phosphorylation.
  E6C72_14850 [cpxA] activates E6C72_14855 [cpxR]/E6C72_14875 [cpxR] by phosphorylation.
  E6C72_14855 [cpxR]/E6C72_14875 [cpxR] induces expression of E6C72_08880 [degP]/E6C72_10025 [degP]/E6C72_29305 [degP].
  E6C72_17280 [kdpE] induces expression of kdpA, kdpB and kdpC.
  E6C72_13280 [tctE]/E6C72_20535 [tctE]/E6C72_24375 [tctE] activates E6C72_13275 [tctD]/E6C72_20540 [tctD]/E6C72_24380 [tctD] by phosphorylation.
  E6C72_13275 [tctD]/E6C72_20540 [tctD]/E6C72_24380 [tctD] induces expression of E6C72_07050 [tctA]/E6C72_17935 [tctA], E6C72_07045 [tctB] and E6C72_06410 [tctC]/E6C72_07040 [tctC].
  E6C72_11690 [glnD] activates E6C72_12580 [glnB].
  E6C72_12580 [glnB] activates E6C72_10715 [glnL].
  E6C72_10715 [glnL] activates ntrC by phosphorylation.
  ntrC induces expression of glnA/E6C72_19650 [glnA].
  Acetoacetate is linked to atoS (relation type not given).
  atoS activates atoC by phosphorylation.
  atoC induces expression of E6C72_18445 [atoD]/E6C72_25840 [atoD], E6C72_18440 [atoA]/E6C72_25845 [atoA], E6C72_18435 [atoE] and E6C72_01520 [ACAT] group (E6C72_01520 [ACAT], E6C72_14300 [ACAT], E6C72_18430 [ACAT], E6C72_18655 [ACAT], E6C72_21395 [ACAT]).
  Nitrogen is linked to E6C72_10715 [glnL] and E6C72_10705 [ntrY] (relation type not given).
  E6C72_10705 [ntrY] activates E6C72_10700 [ntrX] by phosphorylation.
  E6C72_10700 [ntrX] induces expression of nifA.
  Succinate/(S)-Malate/L-Aspartate is linked to E6C72_17780 [dctB]/E6C72_29235 [dctB] (relation type not given).
  E6C72_17780 [dctB]/E6C72_29235 [dctB] activates E6C72_17785 [dctD]/E6C72_29230 [dctD] by phosphorylation.
  E6C72_17785 [dctD]/E6C72_29230 [dctD] induces expression of dctA/E6C72_17775 [dctA].
  Hydrogen is linked to the complex of E6C72_21035 [hupU] + E6C72_21030 [hupV]/E6C72_27540 [hupV] (relation type not given).
  The complex of E6C72_21035 [hupU] + E6C72_21030 [hupV]/E6C72_27540 [hupV] activates E6C72_21040 [hupT].
  E6C72_21040 [hupT] inhibits E6C72_20995 [hupR] by phosphorylation.
  E6C72_20995 [hupR] induces expression of E6C72_20985 [hyaA], E6C72_20980 [hyaB] and cybH.
  E6C72_04740 [chvG]/E6C72_14260 [chvG] activates E6C72_04735 [chvI]/E6C72_14265 [chvI] by phosphorylation.
  The complex of E6C72_01695 [cheA] group (E6C72_01695 [cheA], E6C72_11510 [cheA], E6C72_13355 [cheA], E6C72_26730 [cheA], E6C72_27395 [cheA]) + E6C72_08825 [aer] group (E6C72_08825 [aer], E6C72_14250 [aer], E6C72_00470 [mcp], E6C72_01445 [mcp], E6C72_01455 [mcp], E6C72_01705 [mcp], E6C72_01725 [mcp], E6C72_01780 [mcp], E6C72_02030 [mcp], E6C72_02055 [mcp], E6C72_02315 [mcp], E6C72_02510 [mcp], E6C72_03040 [mcp], E6C72_03535 [mcp], E6C72_05270 [mcp], E6C72_07565 [mcp], E6C72_07605 [mcp], E6C72_07715 [mcp], E6C72_07750 [mcp], E6C72_07985 [mcp], E6C72_08340 [mcp], E6C72_08485 [mcp], E6C72_08500 [mcp], E6C72_08920 [mcp], E6C72_11040 [mcp], E6C72_11355 [mcp], E6C72_11540 [mcp], E6C72_11785 [mcp], E6C72_12705 [mcp], E6C72_18420 [mcp], E6C72_18730 [mcp], E6C72_19285 [mcp], E6C72_21635 [mcp], E6C72_22690 [mcp], E6C72_23435 [mcp], E6C72_23740 [mcp], E6C72_23800 [mcp], E6C72_23870 [mcp], E6C72_24930 [mcp], E6C72_25030 [mcp], E6C72_26025 [mcp], E6C72_26195 [mcp], E6C72_26345 [mcp], E6C72_26500 [mcp], E6C72_26700 [mcp], E6C72_26965 [mcp], E6C72_27660 [mcp], E6C72_28055 [mcp], E6C72_28075 [mcp], E6C72_29140 [mcp], E6C72_29220 [mcp], E6C72_29470 [mcp], E6C72_29490 [mcp], E6C72_29590 [mcp], E6C72_29700 [mcp]) + E6C72_01700 [cheW] group (E6C72_01700 [cheW], E6C72_13365 [cheW], E6C72_13375 [cheW], E6C72_26705 [cheW], E6C72_27390 [cheW]) activates E6C72_01320 [cheY] group (E6C72_01320 [cheY], E6C72_01690 [cheY], E6C72_04080 [cheY], E6C72_08855 [cheY], E6C72_12795 [cheY], E6C72_13420 [cheY], E6C72_26725 [cheY], E6C72_27385 [cheY]) and cheB group (cheB, E6C72_01720 [cheB], E6C72_11515 [cheB], E6C72_13350 [cheB], E6C72_19765 [cheB], E6C72_27380 [cheB], E6C72_19220 [cheBR], E6C72_20205 [cheBR], E6C72_20260 [cheBR]) by phosphorylation.
  cheB group inhibits E6C72_08825 [aer] group by demethylation.
  E6C72_01710 [cheR] group (E6C72_01710 [cheR], E6C72_11530 [cheR], E6C72_13370 [cheR], E6C72_19770 [cheR], E6C72_26720 [cheR], E6C72_27375 [cheR], E6C72_19220 [cheBR], E6C72_20205 [cheBR], E6C72_20260 [cheBR]) activates E6C72_08825 [aer] group by methylation.
  E6C72_12415 [divK]/E6C72_17310 [divK] activates E6C72_07465 [pleC].
  E6C72_12415 [divK]/E6C72_17310 [divK] indirectly inhibits E6C72_09230 [cckA]/E6C72_12080 [cckA].
  E6C72_09230 [cckA]/E6C72_12080 [cckA] activates E6C72_27400 [chpT] by phosphorylation.
  E6C72_27400 [chpT] activates E6C72_27355 [ctrA]/E6C72_28315 [ctrA] by phosphorylation.
  E6C72_07465 [pleC] activates E6C72_12410 [pleD] by phosphorylation.
  E6C72_12410 [pleD] is linked to 3',5'-Cyclic diGMP (relation type not given).
  Succinate/Fumarate is linked to E6C72_08210 [dctS] (relation type not given).
  E6C72_08210 [dctS] activates E6C72_08205 [dctR] by phosphorylation.
  E6C72_08205 [dctR] induces expression of E6C72_02135 [dctP] group (E6C72_02135 [dctP], E6C72_08215 [dctP], E6C72_12175 [dctP], E6C72_12320 [dctP], E6C72_12860 [dctP], E6C72_14035 [dctP], E6C72_14765 [dctP], E6C72_14785 [dctP], E6C72_15910 [dctP], E6C72_18350 [dctP], E6C72_18380 [dctP], E6C72_19445 [dctP], E6C72_20560 [dctP], E6C72_21900 [dctP], E6C72_22225 [dctP], E6C72_24255 [dctP], E6C72_26020 [dctP], E6C72_27990 [dctP], E6C72_29645 [dctP]), E6C72_08225 [dctQ] group (E6C72_08225 [dctQ], E6C72_09605 [dctQ], E6C72_14040 [dctQ], E6C72_14790 [dctQ], E6C72_15915 [dctQ], E6C72_18340 [dctQ], E6C72_20555 [dctQ], E6C72_21905 [dctQ], E6C72_24245 [dctQ], E6C72_26010 [dctQ], E6C72_27985 [dctQ], E6C72_29650 [dctQ], E6C72_29675 [dctQ], E6C72_18385 [dctQM], E6C72_22220 [dctQM]) and E6C72_08230 [dctM] group (E6C72_08230 [dctM], E6C72_09610 [dctM], E6C72_14045 [dctM], E6C72_14795 [dctM], E6C72_15920 [dctM], E6C72_18335 [dctM], E6C72_20550 [dctM], E6C72_21910 [dctM], E6C72_24250 [dctM], E6C72_26015 [dctM], E6C72_27980 [dctM], E6C72_29655 [dctM], E6C72_29680 [dctM], E6C72_18385 [dctQM], E6C72_22220 [dctQM]).
  Oxygen is linked to E6C72_18070 [fixL]/E6C72_22065 [fixL] (relation type not given).
  E6C72_18070 [fixL]/E6C72_22065 [fixL] activates E6C72_06080 [fixJ]/E6C72_22070 [fixJ] by phosphorylation.
  E6C72_06080 [fixJ]/E6C72_22070 [fixJ] induces expression of nifA.
  rpoN induces expression of E6C72_23850 [aauS].
  E6C72_23850 [aauS] activates E6C72_23845 [aauR] by phosphorylation.
  L-Glutamate is linked to E6C72_23850 [aauS] (relation type not given).
  Pyruvate activates E6C72_28475 [btsS].
  E6C72_28475 [btsS] activates yehT by phosphorylation.
  E6C72_27685 [rpfG] acts indirectly on rpoN.
  E6C72_26785 [regB]/E6C72_28190 [regB] activates E6C72_26790 [regA]/E6C72_28195 [regA] by phosphorylation.
  E6C72_26790 [regA]/E6C72_28195 [regA] induces expression of E6C72_02770 [CYC] group (E6C72_02770 [CYC], E6C72_17135 [CYC], E6C72_17540 [CYC], E6C72_23230 [CYC], E6C72_23965 [CYC]), nifA, petA, E6C72_19025 [CYTB], E6C72_19020 [CYC1], ccoN, ccoO, E6C72_06015 [ccoQ], ccoP, E6C72_18970 [cydA] and cydB.

Genes:
  E6C72_04555: PAS domain-containing protein [K07636; EC 2.7.13.3]
  phoB (E6C72_04580): phosphate regulon transcriptional regulatory protein PhoB [K07657]
  E6C72_01225: response regulator [K07658]
  E6C72_04560: PstS family phosphate ABC transporter substrate-binding protein [K02040]
  pstS (E6C72_29495): phosphate ABC transporter substrate-binding protein PstS [K02040]
  E6C72_10040: HAMP domain-containing protein [K07638; EC 2.7.13.3]
  E6C72_10045: response regulator [K07659]
  E6C72_14850: HAMP domain-containing histidine kinase [K07640; EC 2.7.13.3]
  E6C72_14855: response regulator transcription factor [K07662]
  E6C72_14875: response regulator [K07662]
  E6C72_08880: DegQ family serine endoprotease [K04771; EC 3.4.21.107]
  E6C72_10025: DegQ family serine endoprotease [K04771; EC 3.4.21.107]
  E6C72_29305: DegQ family serine endoprotease [K04771; EC 3.4.21.107]
  E6C72_15775: HAMP domain-containing histidine kinase [K07641; EC 2.7.13.3]
  E6C72_12005: efflux RND transporter periplasmic adaptor subunit [K07799]
  E6C72_18320: efflux RND transporter periplasmic adaptor subunit [K07799]
  E6C72_26290: efflux RND transporter periplasmic adaptor subunit [K07799]
  E6C72_12000: efflux RND transporter permease subunit [K07788]
  E6C72_18325: multidrug efflux RND transporter permease subunit [K07788]
  E6C72_26280: acriflavine resistance protein
  E6C72_26285: multidrug efflux RND transporter permease subunit [K07788]
  E6C72_07575: flagellin [K02406]
  E6C72_12930: flagellin [K02406]
  E6C72_14595: flagellin [K02406]
  E6C72_20620: flagellin [K02406]
  E6C72_28310: flagellin [K02406]
  motA (E6C72_03950): flagellar motor stator protein MotA [K02556]
  E6C72_13455: flagellar motor protein MotA [K02556]
  motA (E6C72_28825): flagellar motor stator protein MotA [K02556]
  E6C72_17280: response regulator transcription factor [K07667]
  kdpA (E6C72_17300): potassium-transporting ATPase subunit KdpA [K01546]
  kdpB (E6C72_17295): potassium-transporting ATPase subunit KdpB [K01547; EC 7.2.2.6]
  kdpC (E6C72_17290): potassium-transporting ATPase subunit KdpC [K01548]
  E6C72_26110: response regulator [K07772]
  E6C72_29410: response regulator [K07772]
  E6C72_13280: sensor histidine kinase [K07649; EC 2.7.13.3]
  E6C72_20535: extracellular solute-binding protein [K07649; EC 2.7.13.3]
  E6C72_24375: extracellular solute-binding protein [K07649; EC 2.7.13.3]
  E6C72_13275: response regulator transcription factor [K07774]
  E6C72_20540: response regulator transcription factor [K07774]
  E6C72_24380: response regulator transcription factor [K07774]
  E6C72_07050: tripartite tricarboxylate transporter permease [K07793]
  E6C72_17935: tripartite tricarboxylate transporter permease [K07793]
  E6C72_07045: tripartite tricarboxylate transporter TctB family protein [K07794]
  E6C72_06410: tripartite tricarboxylate transporter substrate binding protein [K07795]
  E6C72_07040: tripartite tricarboxylate transporter substrate binding protein [K07795]
  E6C72_06045: heme
  dnaA (E6C72_05305): chromosomal replication initiator protein DnaA [K02313]
  E6C72_04740: HAMP domain-containing protein [K14980; EC 2.7.13.3]
  E6C72_14260: HAMP domain-containing histidine kinase [K14980; EC 2.7.13.3]
  E6C72_04735: response regulator transcription factor [K14981]
  E6C72_14265: response regulator transcription factor [K14981]
  ddpX (E6C72_04660): D-alanyl-D-alanine dipeptidase [K08641; EC 3.4.13.22]
  citC (E6C72_20525): [citrate (pro-3S)-lyase] ligase [K01910; EC 6.2.1.22]
  citD (E6C72_20520): citrate lyase acyl carrier protein [K01646]
  E6C72_07960: CoA ester lyase [K01644; EC 4.1.3.34]
  citE (E6C72_20515): citrate (pro-3S)-lyase subunit beta [K01644; EC 4.1.3.34]
  citF (E6C72_20510): citrate lyase subunit alpha [K01643; EC 2.8.3.10]
  citX (E6C72_20505): citrate lyase holo-[acyl-carrier protein] synthase [K05964; EC 2.7.7.61]
  citG (E6C72_20500): triphosphoribosyl-dephospho-CoA synthase CitG [K05966; EC 2.4.2.52]
  E6C72_22460: triphosphoribosyl-dephospho-CoA protein [K05966; EC 2.4.2.52]
  E6C72_20490: 2-hydroxycarboxylate transporter family protein [K11616]
  E6C72_28475: sensor histidine kinase [K27882; EC 2.7.13.3]
  yehT (E6C72_28470): two-component system response regulator BtsR [K27883]
  oxlT (E6C72_00080): oxalate/formate MFS antiporter [K08177]
  oxlT (E6C72_16525): oxalate/formate MFS antiporter [K08177]
  oxlT (E6C72_16580): oxalate/formate MFS antiporter [K08177]
  oxlT (E6C72_16775): oxalate/formate MFS antiporter [K08177]
  E6C72_00915: response regulator transcription factor [K07684]
  E6C72_10035: response regulator transcription factor [K07684]
  E6C72_20255: response regulator transcription factor [K07684]
  E6C72_20175: fatty acid desaturase [K10255; EC 1.14.19.23, 1.14.19.45]
  E6C72_11690: [protein-PII] uridylyltransferase [K00990; EC 2.7.7.59]
  E6C72_12580: P-II family nitrogen regulator [K04751]
  E6C72_10715: PAS domain-containing protein [K07708; EC 2.7.13.3]
  ntrC (E6C72_10710): nitrogen regulation protein NR(I) [K07712]
  glnA (E6C72_12585): type I glutamate--ammonia ligase [K01915; EC 6.3.1.2]
  E6C72_19650: glutamine synthetase [K01915; EC 6.3.1.2]
  E6C72_10705: PAS domain-containing sensor histidine kinase [K13598; EC 2.7.13.3]
  E6C72_10700: sigma-54-dependent Fis family transcriptional regulator [K13599]
  nifA (E6C72_01135): nif-specific transcriptional activator NifA [K02584]
  atoS (E6C72_18455): two-component system sensor histidine kinase AtoS [K07710; EC 2.7.13.3]
  atoC (E6C72_18450): acetoacetate metabolism transcriptional regulator AtoC [K07714]
  E6C72_18445: 3-oxoacid CoA-transferase subunit [K01034; EC 2.8.3.8, 2.8.3.9]
  E6C72_25840: 3-oxoacid CoA-transferase subunit [K01034; EC 2.8.3.8, 2.8.3.9]
  E6C72_18440: 3-oxoacid CoA-transferase subunit [K01035; EC 2.8.3.8, 2.8.3.9]
  E6C72_25845: 3-oxoacid CoA-transferase subunit [K01035; EC 2.8.3.8, 2.8.3.9]
  E6C72_18435: TIGR00366 family protein [K02106]
  E6C72_01520: acetyl-CoA C-acetyltransferase [K00626; EC 2.3.1.9]
  E6C72_14300: acetyl-CoA C-acyltransferase [K00626; EC 2.3.1.9]
  E6C72_18430: acetyl-CoA C-acetyltransferase [K00626; EC 2.3.1.9]
  E6C72_18655: thiolase family protein [K00626; EC 2.3.1.9]
  E6C72_21395: acetyl-CoA C-acyltransferase [K00626; EC 2.3.1.9]
  E6C72_17780: sensor histidine kinase [K10125; EC 2.7.13.3]
  E6C72_29235: sensor histidine kinase [K10125; EC 2.7.13.3]
  E6C72_17785: sigma-54-dependent Fis family transcriptional regulator [K10126]
  E6C72_29230: sigma-54-dependent Fis family transcriptional regulator [K10126]
  E6C72_17775: dicarboxylate/amino acid:cation symporter [K11103]
  dctA (E6C72_24495): C4-dicarboxylate transporter DctA [K11103]
  rpoN (E6C72_04990): RNA polymerase factor sigma-54 [K03092]
  E6C72_21035: HupU protein [K23548; EC 1.12.99.6]
  E6C72_21030: HupV protein [K23549; EC 1.12.99.6]
  E6C72_27540: hydrogenase [K23549; EC 1.12.99.6]
  E6C72_21040: PAS domain-containing protein [K19661; EC 2.7.13.3]
  E6C72_20995: sigma-54-dependent Fis family transcriptional regulator [K19641]
  E6C72_20985: twin-arginine translocation signal domain-containing protein [K06282; EC 1.12.99.6]
  E6C72_20980: nickel-dependent hydrogenase large subunit [K06281; EC 1.12.99.6]
  cybH (E6C72_20975): Ni/Fe-hydrogenase, b-type cytochrome subunit [K03620]
  E6C72_01710: methyltransferase domain-containing protein [K00575; EC 2.1.1.80]
  E6C72_11530: protein-glutamate O-methyltransferase CheR [K00575; EC 2.1.1.80]
  E6C72_13370: protein-glutamate O-methyltransferase CheR [K00575; EC 2.1.1.80]
  E6C72_19770: PAS domain S-box protein [K00575; EC 2.1.1.80]
  E6C72_26720: chemotaxis protein [K00575; EC 2.1.1.80]
  E6C72_27375: methyltransferase domain-containing protein [K00575; EC 2.1.1.80]
  E6C72_19220: chemotaxis protein [K13924; EC 2.1.1.80, 3.1.1.61]
  E6C72_20205: PAS domain S-box protein [K13924; EC 2.1.1.80, 3.1.1.61]
  E6C72_20260: response regulator [K13924; EC 2.1.1.80, 3.1.1.61]
  E6C72_00470: HAMP domain-containing protein [K03406]
  E6C72_01445: methyl-accepting chemotaxis protein [K03406]
  E6C72_01455: methyl-accepting chemotaxis protein [K03406]
  E6C72_01705: HAMP domain-containing protein [K03406]
  E6C72_01725: methyl-accepting chemotaxis protein [K03406]
  E6C72_01780: HAMP domain-containing protein [K03406]
  E6C72_02030: HAMP domain-containing protein [K03406]
  E6C72_02055: HAMP domain-containing protein [K03406]
  E6C72_02315: methyl-accepting chemotaxis protein [K03406]
  E6C72_02510: methyl-accepting chemotaxis protein [K03406]
  E6C72_03040: HAMP domain-containing protein [K03406]
  E6C72_03535: HAMP domain-containing protein [K03406]
  E6C72_05270: HAMP domain-containing protein [K03406]
  E6C72_07565: HAMP domain-containing protein [K03406]
  E6C72_07605: methyl-accepting chemotaxis protein [K03406]
  E6C72_07715: bacteriohemerythrin [K03406]
  E6C72_07750: chemotaxis protein [K03406]
  E6C72_07985: methyl-accepting chemotaxis protein [K03406]
  E6C72_08340: methyl-accepting chemotaxis protein [K03406]
  E6C72_08485: methyl-accepting chemotaxis protein [K03406]
  E6C72_08500: HAMP domain-containing protein [K03406]
  E6C72_08920: methyl-accepting chemotaxis protein [K03406]
  E6C72_11040: chemotaxis protein [K03406]
  E6C72_11355: HAMP domain-containing protein [K03406]
  E6C72_11540: HAMP domain-containing protein [K03406]
  E6C72_11785: HAMP domain-containing protein [K03406]
  E6C72_12705: methyl-accepting chemotaxis protein [K03406]
  E6C72_18420: methyl-accepting chemotaxis protein [K03406]
  E6C72_18730: HAMP domain-containing protein [K03406]
  E6C72_19285: HAMP domain-containing protein [K03406]
  E6C72_21635: HAMP domain-containing protein [K03406]
  E6C72_22690: HAMP domain-containing protein [K03406]
  E6C72_23435: methyl-accepting chemotaxis protein [K03406]
  E6C72_23740: HAMP domain-containing protein [K03406]
  E6C72_23800: methyl-accepting chemotaxis protein [K03406]
  E6C72_23870: methyl-accepting chemotaxis protein [K03406]
  E6C72_24930: HAMP domain-containing protein [K03406]
  E6C72_25030: methyl-accepting chemotaxis protein [K03406]
  E6C72_26025: HAMP domain-containing protein [K03406]
  E6C72_26195: methyl-accepting chemotaxis protein [K03406]
  E6C72_26345: HAMP domain-containing protein [K03406]
  E6C72_26500: methyl-accepting chemotaxis protein [K03406]
  E6C72_26700: methyl-accepting chemotaxis protein [K03406]
  E6C72_26965: HAMP domain-containing protein [K03406]
  E6C72_27660: HAMP domain-containing protein [K03406]
  E6C72_28055: methyl-accepting chemotaxis protein [K03406]
  E6C72_28075: HAMP domain-containing protein [K03406]
  E6C72_29140: HAMP domain-containing protein [K03406]
  E6C72_29220: HAMP domain-containing protein [K03406]
  E6C72_29470: methyl-accepting chemotaxis receptor [K03406]
  E6C72_29490: HAMP domain-containing protein [K03406]
  E6C72_29590: HAMP domain-containing protein [K03406]
  E6C72_29700: HAMP domain-containing protein [K03406]
  E6C72_08825: PAS domain S-box protein [K03776]
  E6C72_14250: PAS domain S-box protein [K03776]
  E6C72_01700: purine-binding chemotaxis protein CheW [K03408]
  E6C72_13365: chemotaxis protein CheW [K03408]
  E6C72_13375: chemotaxis protein CheW [K03408]
  E6C72_26705: chemotaxis protein CheW [K03408]
  E6C72_27390: chemotaxis protein CheW [K03408]
  E6C72_01695: chemotaxis protein CheA [K03407; EC 2.7.13.3]
  E6C72_11510: chemotaxis protein CheW [K03407; EC 2.7.13.3]
  E6C72_13355: response regulator [K03407; EC 2.7.13.3]
  E6C72_26730: chemotaxis protein CheA [K03407; EC 2.7.13.3]
  E6C72_27395: hybrid sensor histidine kinase/response regulator [K03407; EC 2.7.13.3]
  E6C72_01320: response regulator [K03413]
  E6C72_01690: response regulator [K03413]
  E6C72_04080: response regulator [K03413]
  E6C72_08855: response regulator [K03413]
  E6C72_12795: response regulator [K03413]
  E6C72_13420: response regulator [K03413]
  E6C72_26725: response regulator [K03413]
  E6C72_27385: response regulator [K03413]
  E6C72_01720: chemotaxis response regulator protein-glutamate methylesterase [K03412; EC 3.1.1.61, 3.5.1.44]
  E6C72_11515: response regulator [K03412; EC 3.1.1.61, 3.5.1.44]
  cheB (E6C72_11520): chemotaxis-specific protein-glutamate methyltransferase CheB [K03412; EC 3.1.1.61, 3.5.1.44]
  E6C72_13350: response regulator [K03412; EC 3.1.1.61, 3.5.1.44]
  E6C72_19765: chemotaxis protein CheB [K03412; EC 3.1.1.61, 3.5.1.44]
  cheB (E6C72_26710): chemotaxis-specific protein-glutamate methyltransferase CheB [K03412; EC 3.1.1.61, 3.5.1.44]
  E6C72_27380: chemotaxis response regulator protein-glutamate methylesterase [K03412; EC 3.1.1.61, 3.5.1.44]
  E6C72_17670: GAF domain-containing protein [K11354; EC 2.7.13.3]
  E6C72_07465: two-component sensor histidine kinase [K07716; EC 2.7.13.3]
  E6C72_12410: PleD family two-component system response regulator [K02488; EC 2.7.7.65]
  E6C72_12415: response regulator [K11443]
  E6C72_17310: response regulator [K11443]
  E6C72_09230: response regulator [K13587; EC 2.7.13.3]
  E6C72_12080: response regulator [K13587; EC 2.7.13.3]
  E6C72_27400: hypothetical protein [K13588]
  E6C72_27355: response regulator transcription factor [K13584]
  E6C72_28315: response regulator transcription factor [K13584]
  E6C72_29785: sigma-54-dependent Fis family transcriptional regulator [K10912]
  E6C72_08210: PAS domain S-box protein [K11711; EC 2.7.13.3]
  E6C72_08205: response regulator transcription factor [K11712]
  E6C72_02135: DctP family TRAP transporter solute-binding subunit [K11688]
  E6C72_08215: DctP family TRAP transporter solute-binding subunit [K11688]
  E6C72_12175: ABC transporter substrate-binding protein [K11688]
  E6C72_12320: ABC transporter substrate-binding protein [K11688]
  E6C72_12860: ABC transporter substrate-binding protein [K11688]
  E6C72_14035: C4-dicarboxylate ABC transporter substrate-binding protein [K11688]
  E6C72_14765: TRAP transporter substrate-binding protein [K11688]
  E6C72_14785: TRAP transporter substrate-binding protein [K11688]
  E6C72_15910: C4-dicarboxylate ABC transporter [K11688]
  E6C72_18350: TRAP transporter substrate-binding protein [K11688]
  E6C72_18380: TRAP transporter substrate-binding protein [K11688]
  E6C72_19445: ABC transporter substrate-binding protein [K11688]
  E6C72_20560: DctP family TRAP transporter solute-binding subunit [K11688]
  E6C72_21900: C4-dicarboxylate ABC transporter [K11688]
  E6C72_22225: TRAP transporter substrate-binding protein [K11688]
  E6C72_24255: TRAP transporter substrate-binding protein [K11688]
  E6C72_26020: TRAP transporter substrate-binding protein [K11688]
  E6C72_27990: TRAP transporter substrate-binding protein [K11688]
  E6C72_29645: TRAP transporter substrate-binding protein [K11688]
  E6C72_08225: TRAP transporter small permease [K11689]
  E6C72_09605: TRAP transporter small permease subunit [K11689]
  E6C72_14040: TRAP transporter small permease [K11689]
  E6C72_14790: TRAP transporter small permease [K11689]
  E6C72_15915: TRAP transporter small permease [K11689]
  E6C72_18340: TRAP transporter small permease [K11689]
  E6C72_20555: TRAP transporter small permease [K11689]
  E6C72_21905: TRAP transporter small permease [K11689]
  E6C72_24245: TRAP transporter small permease [K11689]
  E6C72_26010: TRAP transporter small permease [K11689]
  E6C72_27985: TRAP transporter small permease [K11689]
  E6C72_29650: TRAP transporter small permease subunit [K11689]
  E6C72_29675: TRAP transporter small permease [K11689]
  E6C72_08230: TRAP transporter large permease subunit [K11690]
  E6C72_09610: TRAP transporter large permease subunit [K11690]
  E6C72_14045: TRAP transporter large permease subunit [K11690]
  E6C72_14795: TRAP transporter large permease [K11690]
  E6C72_15920: TRAP transporter large permease subunit [K11690]
  E6C72_18335: TRAP transporter large permease subunit [K11690]
  E6C72_20550: TRAP transporter large permease [K11690]
  E6C72_21910: TRAP transporter large permease [K11690]
  E6C72_24250: TRAP transporter large permease subunit [K11690]
  E6C72_26015: TRAP transporter large permease subunit [K11690]
  E6C72_27980: TRAP transporter large permease [K11690]
  E6C72_29655: TRAP transporter large permease [K11690]
  E6C72_29680: TRAP transporter large permease [K11690]
  E6C72_18385: TRAP transporter large permease subunit [K21393]
  E6C72_22220: TRAP transporter large permease subunit [K21393]
  E6C72_18070: histidine kinase [K14986; EC 2.7.13.3]
  E6C72_22065: PAS domain S-box protein [K14986; EC 2.7.13.3]
  E6C72_06080: response regulator [K14987]
  E6C72_22070: response regulator transcription factor [K14987]
  E6C72_13460: sigma-54-dependent Fis family transcriptional regulator [K10943]
  E6C72_23850: sensor histidine kinase [K17060; EC 2.7.13.3]
  E6C72_23845: sigma-54-dependent Fis family transcriptional regulator [K17061]
  E6C72_27685: response regulator [K13815]
  E6C72_11490: Crp/Fnr family transcriptional regulator [K10914]
  E6C72_23295: Crp/Fnr family transcriptional regulator [K10914]
  E6C72_25860: Crp/Fnr family transcriptional regulator [K10914]
  E6C72_26785: ActS/PrrB/RegB family redox-sensitive histidine kinase [K15011; EC 2.7.13.3]
  E6C72_28190: HAMP domain-containing histidine kinase [K15011; EC 2.7.13.3]
  E6C72_26790: ActR/PrrA/RegA family redox response regulator transcription factor [K15012]
  E6C72_28195: response regulator transcription factor [K15012]
  petA (E6C72_19030): ubiquinol-cytochrome c reductase iron-sulfur subunit [K00411; EC 7.1.1.8]
  E6C72_19025: cytochrome b [K00412]
  E6C72_19020: cytochrome c1 [K00413]
  E6C72_02770: cytochrome c family protein [K08738]
  E6C72_17135: cytochrome c family protein [K08738]
  E6C72_17540: hypothetical protein [K08738]
  E6C72_23230: cytochrome c family protein [K08738]
  E6C72_23965: c-type cytochrome [K08738]
  ccoN (E6C72_06005): cytochrome-c oxidase, cbb3-type subunit I [K00404; EC 7.1.1.9]
  ccoO (E6C72_06010): cytochrome-c oxidase, cbb3-type subunit II [K00405]
  E6C72_06015: cbb3-type cytochrome c oxidase subunit 3 [K00407]
  ccoP (E6C72_06020): cytochrome-c oxidase, cbb3-type subunit III [K00406]
  E6C72_18970: cytochrome ubiquinol oxidase subunit I [K00425; EC 7.1.1.7]
  cydB (E6C72_18965): cytochrome d ubiquinol oxidase subunit II [K00426; EC 7.1.1.7]
  E6C72_09735: hypothetical protein [K12340]
  E6C72_29400: hypothetical protein [K12340]
  E6C72_06750: polysaccharide export protein [K01991]
  E6C72_30615: polysaccharide export protein [K01991]
  E6C72_04885: low molecular weight phosphotyrosine protein phosphatase [K25307; EC 3.1.3.48]
  E6C72_26815: nucleotide sugar dehydrogenase [K02472; EC 1.1.1.336]
  E6C72_13035: endoglucanase [K01179; EC 3.2.1.4]
  E6C72_08945: response regulator [K20975; EC 2.7.13.3]
  E6C72_09525: response regulator [K20975; EC 2.7.13.3]
  E6C72_09930: PAS domain S-box protein [K20975; EC 2.7.13.3]
  E6C72_14570: response regulator [K20975; EC 2.7.13.3]
  E6C72_27780: HAMP domain-containing protein [K20975; EC 2.7.13.3]
  E6C72_07400: STAS domain-containing protein [K20978]
  E6C72_00910: response regulator transcription factor
  E6C72_02190: PAS domain S-box protein
  E6C72_02485: chemotaxis protein
  E6C72_03530: chemotaxis protein
  E6C72_07470: hybrid sensor histidine kinase/response regulator
  E6C72_09840: sugar transporter
  E6C72_11780: response regulator transcription factor
  E6C72_12990: hybrid sensor histidine kinase/response regulator
  E6C72_21250: response regulator transcription factor
  E6C72_25655: endoglucanase
  E6C72_27250: response regulator

Name of this pathway: Two-component system - Azospirillum sp. TSH100
KEGG pathway azs02020
Class: Environmental Information Processing > Signal transduction

Two-component signal transduction systems enable bacteria to sense, respond, and adapt to changes in their environment or in their intracellular state. Each two-component system consists of a sensor protein-histidine kinase (HK) and a response regulator (RR). In the prototypical two-component pathway, the sensor HK phosphorylates its own conserved His residue in response to a signal(s) in the environment. Subsequently, the phosphoryl group of HK is transferred onto a specific Asp residue on the RR. The activated RR can then effect changes in cellular physiology, often by regulating gene expression. Two-component pathways thus often enable cells to sense and respond to stimuli by inducing changes in transcription.
